Organism: Cucumis sativus
Source: MapMan bin assignment (MapMan store resource 536)

Genes assigned to this bin (1):
- csav3_4g003570

MapMan bin: RNA processing > pre-RNA splicing > spliceosome assembly and disassembly > assembly factor (GEMIN2)
Identifier: 16.1.5.2
Parent bin: RNA processing > pre-RNA splicing > spliceosome assembly and disassembly
